Selenocysteinyl-tRNA(Sec) biosynthesis in Petrotoga miotherma DSM 10691

Class: Aminoacyl-tRNA biosynthesis. Proteins placed by automatic annotation (unreviewed entries).

Sub-pathway: L-seryl-tRNA(Sec) from L-serine and tRNA(Sec)
Step 1 of 1: serine--tRNA ligase (EC 6.1.1.11). Genes: serS (X928_06405, A0A2K1PAC4)
  tRNA(Ser) + L-serine + ATP = L-seryl-tRNA(Ser) + AMP + diphosphate + H(+) [RHEA:12292]
  tRNA(Sec) + L-serine + ATP = L-seryl-tRNA(Sec) + AMP + diphosphate + H(+) [RHEA:42580]
